Organism: Acer truncatum
Source: MapMan bin assignment (PLAZA 5.0)

Genes assigned to this bin (1):
- Atru.chr10.492

MapMan bin: Multi-process regulation > phosphatidylinositol and inositol phosphate system > degradation > inositol-phosphate monophosphatase (IMPL)
Identifier: 27.5.2.2
Parent bin: Multi-process regulation > phosphatidylinositol and inositol phosphate system > degradation
